MapMan bin: Lipid metabolism > lipid trafficking > endoplasmic reticulum-plastid lipid transfer > TGD lipid importer complex > ATPase component TGD3
Species: Lolium perenne
Database: MapMan bin assignment (PLAZA 5.0)
Identifier: 5.8.2.2.3
Parent bin: Lipid metabolism > lipid trafficking > endoplasmic reticulum-plastid lipid transfer > TGD lipid importer complex

Genes assigned to this bin (1):
- V3.Lp_chr6_0G11100
